AGORA2 Bacteroides caccae ERR2221107: Reactions with no subsystem
Organism: Bacteroides caccae ERR2221107
11 reactions and 3 genes.

- ADP [cytosol] + 4 H+ [periplasm] + phosphate [cytosol] → ATP [cytosol] + H2O [cytosol] + 3 H+ [cytosol]. ATP synthase (four protons for one ATP), periplasmatic, no gene assigned.
- 2 H+ [cytosol] + 0.5 O2 [cytosol] + Ubiquinol-8 [cytosol] → H2O [cytosol] + 2 H+ [periplasm] + Ubiquinone-8 [cytosol]. cytochrome oxidase bd (ubiquinol-8: 2 protons), periplasmatic, no gene assigned.
- Reduced ferredoxin → Oxidized ferredoxin + Hydrogen in the cytosol. hydrogen:ferredoxin oxidoreductase (EC 1.12.7.2), no gene assigned.
- Hydrogen [cytosol] + 2 H+ [cytosol] + Ubiquinone-8 [cytosol] → 2 H+ [periplasm] + Ubiquinol-8 [cytosol]. hydrogenase (ubiquinone-8: 2 protons), periplasmatic, no gene assigned.
- H+ + NADH + Ubiquinone-8 → NAD+ + Ubiquinol-8 in the cytosol. NADH dehydrogenase (ubiquinone-8 ) (EC 1.6.5.3), encoded by ERR2221107.contigs.RAST.CDS.1425 or ERR2221107.contigs.RAST.CDS.206.
- 4.5 H+ [cytosol] + NADH [cytosol] + Ubiquinone-8 [cytosol] → 3.5 H+ [periplasm] + NAD+ [cytosol] + Ubiquinol-8 [cytosol]. NADH dehydrogenase (ubiquinone-8 & 3.5 protons), periplasmatic, no gene assigned.
- 2-Demethylmenaquinone 8 + H+ + NADH → 2-Demethylmenaquinol 8 + NAD+ in the cytosol. NADH dehydrogenase (demethylmenaquinone-8 & 0 protons) (EC 1.6.5.3), encoded by ERR2221107.contigs.RAST.CDS.206 or ERR2221107.contigs.RAST.CDS.1425.
- 6 Ferricytochrome c + 2 H2O + Ammonium ⇌ 6 Ferrocytochrome C + 8 H+ + Nitrite in the cytosol. Cytochrome c nitrite reductase (EC 1.7.2.2), encoded by ERR2221107.contigs.RAST.CDS.523.
- 2 H+ [cytosol] + Menaquinol 8 [cytosol] + 0.5 O2 [cytosol] → H2O [cytosol] + 2 H+ [periplasm] + Menaquinone 8 [cytosol]. cytochrome oxidase bd (menaquinol-8: 2 protons), periplasmatic, no gene assigned.
- H+ + Menaquinone 8 + NADH → Menaquinol 8 + NAD+ in the cytosol. NADH dehydrogenase (menaquinone-8 & 0 protons) (EC 1.6.5.3), encoded by ERR2221107.contigs.RAST.CDS.206 or ERR2221107.contigs.RAST.CDS.1425.
- 0.0030965 10-Formyltetrahydrofolate + 0.0030965 2-Demethylmenaquinone 8 + 0.0030965 5-Methyltetrahydrofolate + 0.0030965 acyl carrier protein + 0.025011 Peptidoglycan polymer (n subunits) + 0.0030965 Adenosylcobalamin + 0.42793 L-alanine + 0.0030965 S-Adenosyl-L-methionine + 0.2467 L-arginine + 0.20083 L-asparagine + 0.20083 L-aspartate + 40.1102 ATP + 0.0030965 calcium(2+) + 0.0030965 Chloride + 0.010648 cardiolipin (tetraoctadecanoyl, n-C18:0) + 0.010648 cardiolipin (14-methyl-hexadecanoyl, anteiso-C17) + 0.010648 cardiolipin (15-methyl-hexadecanoyl, iso-C17) + 0.0030965 CoA + 0.0030965 Co2+ + 0.025011 core oligosaccharide lipid A + 0.084104 CTP + 0.0030965 Cu2+ + 0.076147 L-cysteine + 0.018493 dATP + 0.013551 dCTP + 0.013551 dGTP + DNA replication + 0.02504 dTDP-L-rhamnose + 0.018493 dTTP + 0.0030965 FAD + 0.0030965 Fe2+ + 0.0030965 Fe3+ + 0.21909 L-glutamine + 0.21909 L-glutamate + 0.50987 Glycine + 0.0030965 Reduced glutathione + 0.13541 GTP + 35.5403 H2O + 0.079264 L-histidine + 0.2418 L-isoleucine + 0.0030965 potassium + 0.02504 KDO(2)-lipid IV(A) with laurate + 0.37539 L-leucine + 0.28544 L-lysine + 0.1278 L-methionine + 0.0030965 magnesium + 0.0030965 Mn2+ + 0.0030965 Menaquinone 8 + 0.0030965 NAD+ + 0.0030965 NADP+ + 0.010648 phosphatidylethanolamine (dioctadecanoyl, n-C18:0) + 0.010648 Phosphatidylethanolamine (14-methyl-hexadecanoyl, anteiso-C17) + 0.010648 Phosphatidylethanolamine (15-methyl-hexadecanoyl, iso-C17) + 0.010648 Phosphatidylglycerol (dioctadecanoyl, n-C18:0) + 0.010648 Phosphatidylglycerol (14-methyl-hexadecanoyl, anteiso-C17) + 0.010648 Phosphatidylglycerol (15-methyl-hexadecanoyl, iso-C17) + 0.15452 L-phenylalanine + 0.0030965 Protoheme + 0.18435 L-proline + Protein biosynthesis + 0.0030965 Putrescine + 0.0030965 Pyridoxal 5-phosphate + 0.0030965 Ubiquinone-8 + 0.0030965 Riboflavin + RNA transcription + 0.17946 L-serine + 0.0030965 Siroheme + 0.0030965 sulfate + 0.0030965 Spermidine + 0.0030965 5,6,7,8-Tetrahydrofolate + 0.0030965 Thiamine diphosphate + 0.21107 L-threonine + 0.047202 L-tryptophan + 0.12068 L-tyrosine + 0.025011 Undecaprenyl diphosphate + 0.090832 UTP + 0.35223 L-valine + 0.0030965 Zinc → 0.025011 Peptidoglycan polymer (n-1 subunits) + 40 ADP + 0.0030965 apoprotein + Produced biomass + 0.0030965 Cobinamide + 0.0030965 5,6-Dimethylbenzimidazole + 40 H+ + 39.9969 phosphate + 0.48461 Diphosphate in the cytosol. bio1, no gene assigned.

Genes: ERR2221107.contigs.RAST.CDS.206, ERR2221107.contigs.RAST.CDS.1425, ERR2221107.contigs.RAST.CDS.523